Pathway: Fatty acid degradation - Vibrio qinghaiensis
KEGG pathway vqi00071
Organism: Vibrio qinghaiensis (Prokaryotes > Bacteria > other Gammaproteobacteria > Vibrio)
Genes are placed on KEGG's reference pathway by orthology. The organism may not use every step.
Class: Metabolism > Lipid metabolism

[beta-Oxidation (module M00087, complete in this genome)]
1. Palmitoyl-CoA => trans-Hexadec-2-enoyl-CoA. Palmitoyl-CoA + FAD <=> trans-Hexadec-2-enoyl-CoA + FADH2 (R01279, EC 1.3.99.-). Catalysed by acyl-CoA dehydrogenase: CCZ37_05150, fadE (CCZ37_09765).
2. trans-Hexadec-2-enoyl-CoA <=> (S)-3-Hydroxyhexadecanoyl-CoA. (S)-3-Hydroxyhexadecanoyl-CoA <=> trans-Hexadec-2-enoyl-CoA + H2O (R04738, EC 4.2.1.17). Catalysed by 3-hydroxyacyl-CoA dehydrogenase / enoyl-CoA hydratase / 3-hydroxybutyryl-CoA epimerase: CCZ37_08365; 3-hydroxyacyl-CoA dehydrogenase / enoyl-CoA hydratase / 3-hydroxybutyryl-CoA epimerase / enoyl-CoA isomerase: fadB (CCZ37_13200).
3. (S)-3-Hydroxyhexadecanoyl-CoA <=> 3-Oxopalmitoyl-CoA. (S)-3-Hydroxyhexadecanoyl-CoA + NAD+ <=> 3-Oxopalmitoyl-CoA + NADH + H+ (R04737, EC 1.1.1.35). Catalysed by 3-hydroxyacyl-CoA dehydrogenase / enoyl-CoA hydratase / 3-hydroxybutyryl-CoA epimerase: CCZ37_08365; 3-hydroxyacyl-CoA dehydrogenase / enoyl-CoA hydratase / 3-hydroxybutyryl-CoA epimerase / enoyl-CoA isomerase: fadB.
4. 3-Oxopalmitoyl-CoA <=> Tetradecanoyl-CoA + Acetyl-CoA. Tetradecanoyl-CoA + Acetyl-CoA <=> CoA + 3-Oxopalmitoyl-CoA (R03991, EC 2.3.1.16). Catalysed by acetyl-CoA acyltransferase: fadI (CCZ37_08370), fadA (CCZ37_13205).
5. Tetradecanoyl-CoA => trans-Tetradec-2-enoyl-CoA. Tetradecanoyl-CoA + FAD <=> trans-Tetradec-2-enoyl-CoA + FADH2 (R03990, EC 1.3.99.-). Catalysed by acyl-CoA dehydrogenase: CCZ37_05150, fadE.
6. trans-Tetradec-2-enoyl-CoA <=> (S)-3-Hydroxytetradecanoyl-CoA. (S)-3-Hydroxytetradecanoyl-CoA <=> trans-Tetradec-2-enoyl-CoA + H2O (R04740, EC 4.2.1.17). Catalysed by 3-hydroxyacyl-CoA dehydrogenase / enoyl-CoA hydratase / 3-hydroxybutyryl-CoA epimerase: CCZ37_08365; 3-hydroxyacyl-CoA dehydrogenase / enoyl-CoA hydratase / 3-hydroxybutyryl-CoA epimerase / enoyl-CoA isomerase: fadB.
7. (S)-3-Hydroxytetradecanoyl-CoA <=> 3-Oxotetradecanoyl-CoA. (S)-3-Hydroxytetradecanoyl-CoA + NAD+ <=> 3-Oxotetradecanoyl-CoA + NADH (R04739, EC 1.1.1.35). Catalysed by 3-hydroxyacyl-CoA dehydrogenase / enoyl-CoA hydratase / 3-hydroxybutyryl-CoA epimerase: CCZ37_08365; 3-hydroxyacyl-CoA dehydrogenase / enoyl-CoA hydratase / 3-hydroxybutyryl-CoA epimerase / enoyl-CoA isomerase: fadB.
8. 3-Oxotetradecanoyl-CoA <=> Lauroyl-CoA + Acetyl-CoA. Lauroyl-CoA + Acetyl-CoA <=> CoA + 3-Oxotetradecanoyl-CoA (R03858, EC 2.3.1.16). Catalysed by acetyl-CoA acyltransferase: fadI, fadA.
9. Lauroyl-CoA => 2-trans-Dodecenoyl-CoA. Lauroyl-CoA + FAD <=> 2-trans-Dodecenoyl-CoA + FADH2 (R03857, EC 1.3.99.-). Catalysed by acyl-CoA dehydrogenase: CCZ37_05150, fadE.
10. 2-trans-Dodecenoyl-CoA <=> (S)-3-Hydroxydodecanoyl-CoA. (S)-3-Hydroxydodecanoyl-CoA <=> 2-trans-Dodecenoyl-CoA + H2O (R04170, EC 4.2.1.17). Catalysed by 3-hydroxyacyl-CoA dehydrogenase / enoyl-CoA hydratase / 3-hydroxybutyryl-CoA epimerase: CCZ37_08365; 3-hydroxyacyl-CoA dehydrogenase / enoyl-CoA hydratase / 3-hydroxybutyryl-CoA epimerase / enoyl-CoA isomerase: fadB.
11. (S)-3-Hydroxydodecanoyl-CoA <=> 3-Oxododecanoyl-CoA. (S)-3-Hydroxydodecanoyl-CoA + NAD+ <=> 3-Oxododecanoyl-CoA + NADH + H+ (R04741, EC 1.1.1.35). Catalysed by 3-hydroxyacyl-CoA dehydrogenase / enoyl-CoA hydratase / 3-hydroxybutyryl-CoA epimerase: CCZ37_08365; 3-hydroxyacyl-CoA dehydrogenase / enoyl-CoA hydratase / 3-hydroxybutyryl-CoA epimerase / enoyl-CoA isomerase: fadB.
12. 3-Oxododecanoyl-CoA <=> Decanoyl-CoA + Acetyl-CoA. Decanoyl-CoA + Acetyl-CoA <=> CoA + 3-Oxododecanoyl-CoA (R04742, EC 2.3.1.16). Catalysed by acetyl-CoA acyltransferase: fadI, fadA.
13. Decanoyl-CoA => trans-Dec-2-enoyl-CoA. Decanoyl-CoA + FAD <=> trans-Dec-2-enoyl-CoA + FADH2 (R04754, EC 1.3.99.-). Catalysed by acyl-CoA dehydrogenase: CCZ37_05150, fadE.
14. trans-Dec-2-enoyl-CoA <=> (S)-Hydroxydecanoyl-CoA. (S)-Hydroxydecanoyl-CoA <=> trans-Dec-2-enoyl-CoA + H2O (R04744, EC 4.2.1.17). Catalysed by 3-hydroxyacyl-CoA dehydrogenase / enoyl-CoA hydratase / 3-hydroxybutyryl-CoA epimerase: CCZ37_08365; 3-hydroxyacyl-CoA dehydrogenase / enoyl-CoA hydratase / 3-hydroxybutyryl-CoA epimerase / enoyl-CoA isomerase: fadB.
15. (S)-Hydroxydecanoyl-CoA <=> 3-Oxodecanoyl-CoA. Reaction R04743. No gene is listed for this step.
16. 3-Oxodecanoyl-CoA <=> Octanoyl-CoA + Acetyl-CoA. Octanoyl-CoA + Acetyl-CoA <=> CoA + 3-Oxodecanoyl-CoA (R03778, EC 2.3.1.16). Catalysed by acetyl-CoA acyltransferase: fadI, fadA.
17. Octanoyl-CoA => trans-Oct-2-enoyl-CoA. Octanoyl-CoA + FAD <=> trans-Oct-2-enoyl-CoA + FADH2 (R03777, EC 1.3.99.-). Catalysed by acyl-CoA dehydrogenase: CCZ37_05150, fadE.
18. trans-Oct-2-enoyl-CoA <=> (S)-3-Hydroxyoctanoyl-CoA. (S)-3-Hydroxyoctanoyl-CoA <=> trans-Oct-2-enoyl-CoA + H2O (R04746, EC 4.2.1.17). Catalysed by 3-hydroxyacyl-CoA dehydrogenase / enoyl-CoA hydratase / 3-hydroxybutyryl-CoA epimerase: CCZ37_08365; 3-hydroxyacyl-CoA dehydrogenase / enoyl-CoA hydratase / 3-hydroxybutyryl-CoA epimerase / enoyl-CoA isomerase: fadB.
19. (S)-3-Hydroxyoctanoyl-CoA <=> 3-Oxooctanoyl-CoA. (S)-3-Hydroxyoctanoyl-CoA + NAD+ <=> 3-Oxooctanoyl-CoA + NADH + H+ (R04745, EC 1.1.1.35). Catalysed by 3-hydroxyacyl-CoA dehydrogenase / enoyl-CoA hydratase / 3-hydroxybutyryl-CoA epimerase: CCZ37_08365; 3-hydroxyacyl-CoA dehydrogenase / enoyl-CoA hydratase / 3-hydroxybutyryl-CoA epimerase / enoyl-CoA isomerase: fadB.
20. 3-Oxooctanoyl-CoA <=> Hexanoyl-CoA + Acetyl-CoA. Hexanoyl-CoA + Acetyl-CoA <=> CoA + 3-Oxooctanoyl-CoA (R04747, EC 2.3.1.16). Catalysed by acetyl-CoA acyltransferase: fadI, fadA.
21. Hexanoyl-CoA => trans-Hex-2-enoyl-CoA. Hexanoyl-CoA + FAD <=> trans-Hex-2-enoyl-CoA + FADH2 (R04751, EC 1.3.99.-). Catalysed by acyl-CoA dehydrogenase: CCZ37_05150, fadE.
22. trans-Hex-2-enoyl-CoA <=> (S)-Hydroxyhexanoyl-CoA. (S)-Hydroxyhexanoyl-CoA <=> trans-Hex-2-enoyl-CoA + H2O (R04749, EC 4.2.1.17). Catalysed by 3-hydroxyacyl-CoA dehydrogenase / enoyl-CoA hydratase / 3-hydroxybutyryl-CoA epimerase: CCZ37_08365; 3-hydroxyacyl-CoA dehydrogenase / enoyl-CoA hydratase / 3-hydroxybutyryl-CoA epimerase / enoyl-CoA isomerase: fadB.
23. (S)-Hydroxyhexanoyl-CoA <=> 3-Oxohexanoyl-CoA. (S)-Hydroxyhexanoyl-CoA + NAD+ <=> 3-Oxohexanoyl-CoA + NADH + H+ (R04748, EC 1.1.1.35). Catalysed by 3-hydroxyacyl-CoA dehydrogenase / enoyl-CoA hydratase / 3-hydroxybutyryl-CoA epimerase: CCZ37_08365; 3-hydroxyacyl-CoA dehydrogenase / enoyl-CoA hydratase / 3-hydroxybutyryl-CoA epimerase / enoyl-CoA isomerase: fadB.
24. 3-Oxohexanoyl-CoA <=> Butanoyl-CoA + Acetyl-CoA. Acetyl-CoA + Butanoyl-CoA <=> CoA + 3-Oxohexanoyl-CoA (R01177, EC 2.3.1.16, 2.3.1.9). Catalysed by acetyl-CoA C-acetyltransferase: CCZ37_17615; acetyl-CoA acyltransferase: fadI, fadA.
25. Butanoyl-CoA => Crotonoyl-CoA. Butanoyl-CoA + FAD <=> FADH2 + Crotonoyl-CoA (R01175, EC 1.3.99.-). Catalysed by acyl-CoA dehydrogenase: CCZ37_05150, fadE.
26. Crotonoyl-CoA <=> (S)-3-Hydroxybutanoyl-CoA. (S)-3-Hydroxybutanoyl-CoA <=> Crotonoyl-CoA + H2O (R03026, EC 4.2.1.17). Catalysed by 3-hydroxyacyl-CoA dehydrogenase / enoyl-CoA hydratase / 3-hydroxybutyryl-CoA epimerase: CCZ37_08365; 3-hydroxyacyl-CoA dehydrogenase / enoyl-CoA hydratase / 3-hydroxybutyryl-CoA epimerase / enoyl-CoA isomerase: fadB.
27. (S)-3-Hydroxybutanoyl-CoA <=> Acetoacetyl-CoA. (S)-3-Hydroxybutanoyl-CoA + NAD+ <=> Acetoacetyl-CoA + NADH + H+ (R01975, EC 1.1.1.35). Catalysed by 3-hydroxyacyl-CoA dehydrogenase / enoyl-CoA hydratase / 3-hydroxybutyryl-CoA epimerase: CCZ37_08365; 3-hydroxyacyl-CoA dehydrogenase / enoyl-CoA hydratase / 3-hydroxybutyryl-CoA epimerase / enoyl-CoA isomerase: fadB.
28. Acetoacetyl-CoA <=> Acetyl-CoA. 2 Acetyl-CoA <=> CoA + Acetoacetyl-CoA (R00238, EC 2.3.1.16, 2.3.1.9). Catalysed by acetyl-CoA C-acetyltransferase: CCZ37_17615; acetyl-CoA acyltransferase: fadI, fadA.

[Further reactions]
Hexadecanoic acid <=> Palmitoyl-CoA. ATP + Hexadecanoic acid + CoA <=> AMP + Palmitoyl-CoA + Diphosphate (R01280, EC 6.2.1.3). Catalysed by long-chain-fatty-acid---CoA ligase: CCZ37_08210, CCZ37_10230, CCZ37_10890.
(S)-3-Hydroxybutanoyl-CoA <=> (R)-3-Hydroxybutanoyl-CoA (R03276, EC 5.1.2.3). Catalysed by 3-hydroxyacyl-CoA dehydrogenase / enoyl-CoA hydratase / 3-hydroxybutyryl-CoA epimerase: CCZ37_08365; 3-hydroxyacyl-CoA dehydrogenase / enoyl-CoA hydratase / 3-hydroxybutyryl-CoA epimerase / enoyl-CoA isomerase: fadB.
cis,cis-3,6-Dodecadienoyl-CoA <=> trans,cis-Lauro-2,6-dienoyl-CoA (R04756, EC 5.3.3.8). Catalysed by 3-hydroxyacyl-CoA dehydrogenase / enoyl-CoA hydratase / 3-hydroxybutyryl-CoA epimerase / enoyl-CoA isomerase: fadB.
Primary alcohol <=> Aldehyde. Primary alcohol + NAD+ <=> Aldehyde + NADH + H+ (R00623, EC 1.1.1.1). Catalysed by acetaldehyde dehydrogenase / alcohol dehydrogenase: CCZ37_08780.

[Modules complete in this genome]
beta-Oxidation, acyl-CoA synthesis (M00086)
beta-Oxidation (M00087)
